A KEGG organism pathway
Organism: Aureimonas sp. SA4125 (Prokaryotes > Bacteria > Alphaproteobacteria > Aureimonas)
Derived from the reference map by orthology, which does not show that the pathway is active here.

Reaction sequence 1
1. Propanoyl-CoA => (S)-Methylmalonyl-CoA. ATP + Propanoyl-CoA + HCO3- <=> ADP + Orthophosphate + (S)-Methylmalonyl-CoA (R01859, EC 6.4.1.3). Catalysed by propionyl-CoA carboxylase alpha subunit: Sa4125_23030; propionyl-CoA carboxylase beta subunit: Sa4125_23090; acetyl-CoA/propionyl-CoA/long-chain acyl-CoA carboxylase, biotin carboxylase, biotin carboxyl carrier protein: Sa4125_47170.
2. (S)-Methylmalonyl-CoA <=> (R)-Methylmalonyl-CoA. (R)-Methylmalonyl-CoA <=> (S)-Methylmalonyl-CoA (R02765, EC 5.1.99.1). Catalysed by methylmalonyl-CoA/ethylmalonyl-CoA epimerase: Sa4125_20040.
3. (R)-Methylmalonyl-CoA <=> Succinyl-CoA (R00833, EC 5.4.99.2). Catalysed by methylmalonyl-CoA mutase: Sa4125_35450, mutA (Sa4125_35460).

Further reactions
* L-Leucine <=> 4-Methyl-2-oxopentanoate. L-Leucine + 2-Oxoglutarate <=> 4-Methyl-2-oxopentanoate + L-Glutamate (R01090, EC 2.6.1.42). Catalysed by branched-chain amino acid aminotransferase: Sa4125_33420, Sa4125_35380.
* Enzyme N6-(dihydrolipoyl)lysine => Enzyme N6-(lipoyl)lysine. Enzyme N6-(dihydrolipoyl)lysine + NAD+ <=> Enzyme N6-(lipoyl)lysine + NADH + H+ (R07618, EC 1.8.1.4). Catalysed by dihydrolipoyl dehydrogenase: lpdA1 (Sa4125_22150), lpdA2 (Sa4125_43410).
* 2-Methylbut-2-enoyl-CoA => (2S,3S)-3-Hydroxy-2-methylbutanoyl-CoA. (2S,3S)-3-Hydroxy-2-methylbutanoyl-CoA <=> 2-Methylbut-2-enoyl-CoA + H2O (R04204, EC 4.2.1.17). Catalysed by enoyl-CoA hydratase: Sa4125_46890; 3-hydroxyacyl-CoA dehydrogenase / enoyl-CoA hydratase / 3-hydroxybutyryl-CoA epimerase: fadB (Sa4125_07290).
* (2S,3S)-3-Hydroxy-2-methylbutanoyl-CoA <=> 2-Methylacetoacetyl-CoA. (2S,3S)-3-Hydroxy-2-methylbutanoyl-CoA + NAD+ <=> 2-Methylacetoacetyl-CoA + NADH + H+ (R04203, EC 1.1.1.35). Catalysed by 3-hydroxyacyl-CoA dehydrogenase / enoyl-CoA hydratase / 3-hydroxybutyryl-CoA epimerase: fadB.
* Acetyl-CoA <=> Acetoacetyl-CoA. 2 Acetyl-CoA <=> CoA + Acetoacetyl-CoA (R00238, EC 2.3.1.9). Catalysed by acetyl-CoA C-acetyltransferase: Sa4125_07320, Sa4125_37760, Sa4125_40380.
* 2-Methylprop-2-enoyl-CoA => (S)-3-Hydroxyisobutyryl-CoA. 2-Methylprop-2-enoyl-CoA + H2O <=> (S)-3-Hydroxyisobutyryl-CoA (R04224, EC 4.2.1.17). Catalysed by enoyl-CoA hydratase: Sa4125_46890; 3-hydroxyacyl-CoA dehydrogenase / enoyl-CoA hydratase / 3-hydroxybutyryl-CoA epimerase: fadB.
* (S)-3-Hydroxyisobutyrate <=> (S)-Methylmalonate semialdehyde. (S)-3-Hydroxyisobutyrate + NAD+ <=> (S)-Methylmalonate semialdehyde + NADH + H+ (R05066, EC 1.1.1.31). Catalysed by 3-hydroxyisobutyrate dehydrogenase: Sa4125_04210.
* Methylmalonate => (R)-Methylmalonyl-CoA. Methylmalonate + CoA + ATP <=> (R)-Methylmalonyl-CoA + AMP + Diphosphate (R03383, EC 6.2.1.-). Catalysed by malonyl-CoA/methylmalonyl-CoA synthetase: Sa4125_40560.
* 3-Methylcrotonyl-CoA <=> 3-Hydroxyisovaleryl-CoA. 3-Hydroxyisovaleryl-CoA <=> 3-Methylcrotonyl-CoA + H2O (R04137, EC 4.2.1.17). Catalysed by enoyl-CoA hydratase: Sa4125_46890; 3-hydroxyacyl-CoA dehydrogenase / enoyl-CoA hydratase / 3-hydroxybutyryl-CoA epimerase: fadB.
* Acetoacetate => Acetoacetyl-CoA. ATP + Acetoacetate + CoA <=> AMP + Diphosphate + Acetoacetyl-CoA (R01357, EC 6.2.1.16). Catalysed by acetoacetyl-CoA synthetase: acsA2 (Sa4125_10920).
* L-Valine <=> 3-Methyl-2-oxobutanoic acid. L-Valine + 2-Oxoglutarate <=> 3-Methyl-2-oxobutanoic acid + L-Glutamate (R01214, EC 2.6.1.42). Catalysed by branched-chain amino acid aminotransferase: Sa4125_33420, Sa4125_35380.
* 2-Methyl-3-oxopropanoate => Propanoyl-CoA. 2-Methyl-3-oxopropanoate + CoA + NAD+ <=> Propanoyl-CoA + CO2 + NADH + H+ (R00922, EC 1.2.1.27). Catalysed by malonate-semialdehyde dehydrogenase (acetylating) / methylmalonate-semialdehyde dehydrogenase: Sa4125_01450.
* L-Isoleucine <=> (S)-3-Methyl-2-oxopentanoic acid. L-Isoleucine + 2-Oxoglutarate <=> (S)-3-Methyl-2-oxopentanoic acid + L-Glutamate (R02199, EC 2.6.1.42). Catalysed by branched-chain amino acid aminotransferase: Sa4125_33420, Sa4125_35380.
* L-3-Aminoisobutanoate <=> (S)-Methylmalonate semialdehyde. L-Alanine + (S)-Methylmalonate semialdehyde <=> Pyruvate + L-3-Aminoisobutanoate (R04187, EC 2.6.1.18). Catalysed by beta-alanine--pyruvate transaminase: Sa4125_35110.
* L-3-Aminoisobutanoate <=> (S)-Methylmalonate semialdehyde. L-3-Aminoisobutanoate + 2-Oxoglutarate <=> (S)-Methylmalonate semialdehyde + L-Glutamate (R04188, EC 2.6.1.22). Catalysed by 4-aminobutyrate aminotransferase / (S)-3-amino-2-methylpropionate transaminase / 5-aminovalerate transaminase: gabT (Sa4125_47020).

Compounds on the reference map, across all species
Acetyl-CoA; Thiamin diphosphate; Succinyl-CoA; Propanoyl-CoA; L-Leucine; 3-Methyl-2-oxobutanoic acid; Acetoacetate; L-Valine; 4-Methyl-2-oxopentanoate; Acetoacetyl-CoA; 2-Methyl-3-oxopropanoate; (S)-3-Hydroxy-3-methylglutaryl-CoA; L-Isoleucine; 2-Methylpropanoyl-CoA; (S)-3-Methyl-2-oxopentanoic acid; (S)-Methylmalonyl-CoA; (R)-3-Amino-2-methylpropanoate; (R)-Methylmalonyl-CoA; Methylmalonate; 3-Methylbutanoyl-CoA; 3-Methylcrotonyl-CoA; 3-Methylglutaconyl-CoA; L-3-Aminoisobutanoate; 2-Methylacetoacetyl-CoA; 2-Methylbut-2-enoyl-CoA; 2-Methylprop-2-enoyl-CoA; (2S,3S)-3-Hydroxy-2-methylbutanoyl-CoA; Branched chain fatty acid; 3-Hydroxyisovaleryl-CoA; (S)-3-Hydroxyisobutyryl-CoA; (S)-3-Hydroxyisobutyrate; (S)-Methylmalonate semialdehyde; Enzyme N6-(lipoyl)lysine; Enzyme N6-(dihydrolipoyl)lysine; 3-Methyl-1-hydroxybutyl-ThPP; [Dihydrolipoyllysine-residue (2-methylpropanoyl)transferase] S-(3-methylbutanoyl)dihydrolipoyllysine; 2-Methyl-1-hydroxypropyl-ThPP; [Dihydrolipoyllysine-residue (2-methylpropanoyl)transferase] S-(2-methylpropanoyl)dihydrolipoyllysine; 2-Methyl-1-hydroxybutyl-ThPP; [Dihydrolipoyllysine-residue (2-methylpropanoyl)transferase] S-(2-methylbutanoyl)dihydrolipoyllysine; (S)-2-Methylbutanoyl-CoA; 3-Hydroxyisovalerate

The pathway described above: Valine, leucine and isoleucine degradation - Aureimonas sp. SA4125
KEGG pathway auz00280
Class: Metabolism > Amino acid metabolism

Modules complete in this genome
* Propanoyl-CoA metabolism, propanoyl-CoA => succinyl-CoA (M00741)

Related pathways
* Citrate cycle (TCA cycle); Pyrimidine metabolism; Valine, leucine and isoleucine biosynthesis; Propanoate metabolism; Terpenoid backbone biosynthesis
